Organism: Sulfoacidibacillus thermotolerans. Proteins placed by automatic annotation (unreviewed entries).

Member: beta-ketoacyl-[acyl-carrier-protein] synthase III (EC 2.3.1.180). Genes: fabH (BM613_09860, A0A2U3D7E2)
  malonyl-[ACP] + acetyl-CoA + H(+) = 3-oxobutanoyl-[ACP] + CO2 + CoA [RHEA:12080]
Member: 3-oxoacyl-[acyl-carrier-protein] reductase (EC 1.1.1.100). Genes: BM613_09150 (A0A2U3D7V5)
  a (3R)-hydroxyacyl-[ACP] + NADP(+) = a 3-oxoacyl-[ACP] + NADPH + H(+) [RHEA:17397]
Member: beta-ketoacyl-[acyl-carrier-protein] synthase I (EC 2.3.1.41); beta-ketoacyl-[acyl-carrier-protein] synthase II (EC 2.3.1.179). Genes: BM613_09160 (A0A2U3D7V6)
  a fatty acyl-[ACP] + malonyl-[ACP] + H(+) = a 3-oxoacyl-[ACP] + holo-[ACP] + CO2 [RHEA:22836]
  (9Z)-hexadecenoyl-[ACP] + malonyl-[ACP] + H(+) = 3-oxo-(11Z)-octadecenoyl-[ACP] + holo-[ACP] + CO2 [RHEA:55040]
Other members. Genes: acpP (BM613_09155, A0A2U3D7V8), BM613_01470 (A0A2U3DCN5)

Pathway: fatty acid biosynthesis (lipid metabolism) in Sulfoacidibacillus thermotolerans.
